One subsystem of Gut microbiome atlas model msp_0612, a genome-scale metabolic model of unclassified Oscillospiraceae (metagenomic species pangenome msp_0612): 5 reactions.
The model file names no subsystems; reactions are grouped by the subsystem or pathway that their identifiers have in BiGG, VMH, KEGG or MetaCyc, so a group may be only a fragment of its pathway.

1. L-Tryptophan:oxygen 2-oxidoreductase(decarboxylating), EC 1.13.12.3
   O2 + L-Tryptophan → H2O + CO2 + Indole-3-acetamide  (cytosol)

2. N-Formylanthranilate amidohydrolase, EC 3.5.1.9
   H2O + Formylanthranilate ⇌ Formate + H+ + Anthranilate  (cytosol)

3. N-Formyl-L-kynurenine amidohydrolase, EC 3.5.1.9
   H2O + N-Formylkynurenine ⇌ Formate + H+ + L-Kynurenine  (cytosol)

4. Aryl-formylamine amidohydrolase, EC 3.5.1.9
   H2O + 5-Hydroxy-N-formylkynurenine ⇌ Formate + H+ + 5-Hydroxykynurenine  (cytosol)

5. 3-Indoleacetonitrile aminohydrolase, EC 3.5.5.1
   2 H2O + 3-Indoleacetonitrile ⇌ NH3 + Indoleacetate  (cytosol)

Subsystem: Tryptophan metabolism